EMBL GEMs Clostridium hydrogeniformans DSM 21757: Transport, Outer Membrane
Organism: Clostridium hydrogeniformans DSM 21757
11 reactions and 2 genes.
The model file names no subsystems; reactions are grouped by the subsystem or pathway that their identifiers have in BiGG, VMH, KEGG or MetaCyc, so a group may be only a fragment of its pathway.

reaction | equation | compartment | EC | gene rule | PMID
2OBUTtex: 2-oxobutanoate transport via diffusion (extracellular to periplasm) | 2-Oxobutanoate [extracellular space] <=> 2-Oxobutanoate [periplasm] | several | - | WP_027632593.1 | -
3MBtex: 3-methylbutanoic acid transport via diffusion (extracellular to periplasm) | 3-Methylbutanoic acid [extracellular space] <=> 3-Methylbutanoic acid [periplasm] | several | - | WP_027632593.1 | -
4HBALDtex: 4-hydroxybenzaldehyde transport via diffusion (extracellular to periplasm) | 4-Hydroxybenzaldehyde [extracellular space] <=> 4-Hydroxybenzaldehyde [periplasm] | several | - | WP_027632593.1 | -
ASO4tex: Arsenate transporter (extracellular to periplasm) | Arsenate [extracellular space] <=> Arsenate [periplasm] | several | - | WP_027632593.1 | -
BZALtex: Benzaldehyde transport via diffusion (Extra-organism to periplasm) | Benzaldehyde [periplasm] <=> Benzaldehyde [extracellular space] | several | - | WP_027632593.1 | -
GUAtex: Guanine transport via diffusion (extracellular to periplasm) | Guanine [extracellular space] <=> Guanine [periplasm] | several | - | WP_027632593.1 | -
HPAtex: 4-hydroxyphenylacetate transport via diffusion (extracellular to periplasm) | 4-Hydroxyphenylacetate [extracellular space] <=> 4-Hydroxyphenylacetate [periplasm] | several | - | WP_034849785.1 | -
MALTtexi: MaltoseMaltotriose transport via diffusion (extracellular to periplasm) irreversible | Maltose [extracellular space] => Maltose [periplasm] | several | - | - | -
N2tex: Nitrogen exchange, diffusion (extra-organism to periplasm) | Nitrogen [extracellular space] <=> Nitrogen [periplasm] | several | - | WP_027632593.1 | -
PHEMEtiex: Protoheme transport irreversible out via diffusion (periplasm to extracellular) | Protoheme [periplasm] => Protoheme [extracellular space] | several | - | - | -
TOLtex: Toluene  outer membrane porin transport | Toluene [extracellular space] <=> Toluene [periplasm] | several | - | WP_027632593.1 | -